Organism: Tripterygium wilfordii
Source: MapMan bin assignment (PLAZA 5.0)

Genes assigned to this bin (11):
TWI09G0217, TWI09G1330, TWI12G0317, TWI12G0516, TWI14G0971, TWI23G0557, TWI36G0777, TWI38G2105, TWI39G0367, TWI53G0310, TWI73G0504

MapMan bin: Protein modification > hydroxylation > prolyl hydroxylase
Identifier: 18.9.1
Parent bin: Protein modification > hydroxylation
